AGORA2 Veillonella denticariosi JCM 15641: Vitamin B2 metabolism
Organism: Veillonella denticariosi JCM 15641
11 reactions and 7 genes.

1. 3,4-Dihydroxy-2-butanone-4-phosphate synthase, EC 4.1.99.12
   D-ribulose 5-phosphate(2-) -> 3,4-dihydroxy-2-butanone 4-phosphate + Formate + H+  (cytosol)
   Genes: VEHSUH05_RS07170 and VEHSUH05_RS07170

2. riboflavin synthase, EC 2.5.1.9
   4-(1-D-Ribitylamino)-5-aminouracil + 3,4-dihydroxy-2-butanone 4-phosphate -> 6,7-Dimethyl-8-(1-D-ribityl)lumazine + 2 H2O + phosphate  (cytosol)
   Genes: VEHSUH05_RS07165

3. riboflavin synthase, EC 2.5.1.9
   2 6,7-Dimethyl-8-(1-D-ribityl)lumazine -> 4-(1-D-Ribitylamino)-5-aminouracil + Riboflavin  (cytosol)
   Genes: VEHSUH05_RS07175

4. Riboflavin Kinase, EC 2.7.1.26
   ATP + Riboflavin -> ADP + FMN + H+  (cytosol)
   Genes: VEHSUH05_RS06350 and VEHSUH05_RS06350

5. FMN Adenylyltransferase, EC 2.7.7.2
   ATP + FMN + H+ -> FAD + Diphosphate  (cytosol)
   Genes: VEHSUH05_RS06350 and VEHSUH05_RS06350

6. Ferroxidase, EC 1.16.3.1
   4 Fe2+ + 4 H+ + O2 -> 4 Fe3+ + 2 H2O  (cytosol)
   Genes: VEHSUH05_RS00450

7. GTP cyclohydrolase II, EC 3.5.4.25
   GTP + 3 H2O -> 2,5-Diamino-6-hydroxy-4-(5-phosphoribosylamino)-pyrimidine + Formate + 2 H+ + Diphosphate  (cytosol)
   Genes: VEHSUH05_RS07170

8. diaminohydroxyphosphoribosylaminopyrimidine deaminase, EC 3.5.4.26
   2,5-Diamino-6-hydroxy-4-(5-phosphoribosylamino)-pyrimidine + H2O + H+ -> 5-Amino-6-(5-phosphoribosylamino)uracil + Ammonium  (cytosol)
   Genes: VEHSUH05_RS07180 and VEHSUH05_RS07180

9. 5-amino-6-(5-phosphoribosylamino)uracil reductase, EC 1.1.1.193
   5-Amino-6-(5-phosphoribosylamino)uracil + H+ + NADPH -> 5-Amino-6-(5-phosphoribitylamino)uracil + NADP+  (cytosol)
   Genes: VEHSUH05_RS07180

10. pyrimidine phosphatase, EC 3.1.3.-
   5-Amino-6-(5-phosphoribitylamino)uracil + H2O -> 4-(1-D-Ribitylamino)-5-aminouracil + phosphate  (cytosol)

11. GTP diphosphokinase, EC 2.7.6.5
   ATP + GTP -> AMP + Guanosine 3-diphosphate 5-triphosphate + H+  (cytosol)
   Genes: VEHSUH05_RS08460